Organism: Triticum urartu. Proteins placed by automatic annotation (unreviewed entries).

Sub-pathway: L-methionine from L-homocysteine (MetE route)
Step 1 of 1: 5-methyltetrahydropteroyltriglutamate--homocysteine S-methyltransferase (EC 2.1.1.14). Genes: LOC125530321 (M7ZHT1)
  5-methyltetrahydropteroyltri-L-glutamate + L-homocysteine = tetrahydropteroyltri-L-glutamate + L-methionine [RHEA:21196]

Pathway: L-methionine biosynthesis via de novo pathway (amino-acid biosynthesis) in Triticum urartu.
